A KEGG organism pathway
Organism: Alienimonas californiensis (Prokaryotes > Bacteria > Planctomycetota > Alienimonas)
Projected from a reference pathway through KEGG orthologs, so not all of it need apply to this organism.

## Reaction sequence 1
1) UDP-glucose => UDP-glucuronate. UDP-glucose + H2O + 2 NAD+ <=> UDP-glucuronate + 2 NADH + 2 H+ (R00286, EC 1.1.1.22). Catalysed by UDPglucose 6-dehydrogenase: tuaD (CA12_33560).
2) UDP-glucuronate <=> UDP-D-galacturonate (R01385, EC 5.1.3.6). Catalysed by UDP-glucuronate 4-epimerase: rfbB_1 (CA12_02720), rfbB_2 (CA12_04450).

## Further reactions
  L-Gulonate <=> L-Gulono-1,4-lactone. L-Gulono-1,4-lactone + H2O <=> L-Gulonate (R02933, EC 3.1.1.17). Catalysed by gluconolactonase: gnl (CA12_03600).
  L-Xylulose 5-phosphate => L-Ribulose 5-phosphate. L-Ribulose 5-phosphate <=> L-Xylulose 5-phosphate (R03244, EC 5.1.3.22). Catalysed by L-ribulose-5-phosphate 3-epimerase: CA12_33700.
  D-Glucuronolactone <=> D-Glucarate. D-Glucuronolactone + NAD+ + 2 H2O <=> D-Glucarate + NADH + H+ (R02957, EC 1.2.1.3). Catalysed by aldehyde dehydrogenase (NAD+): puuC (CA12_08790).
  2,5-Dioxopentanoate <=> 2-Oxoglutarate. 2,5-Dioxopentanoate + NADP+ + H2O <=> 2-Oxoglutarate + NADPH + H+ (R00264, EC 1.2.1.26, 1.2.1.3). Catalysed by aldehyde dehydrogenase (NAD+): puuC; 2,5-dioxopentanoate dehydrogenase: aldH (CA12_29670).
  2-Dehydro-3-deoxy-D-xylonate <=> 2,5-Dioxopentanoate. 2-Dehydro-3-deoxy-D-xylonate <=> 2,5-Dioxopentanoate + H2O (R09186, EC 4.2.1.141). Catalysed by 2-dehydro-3-deoxy-D-arabinonate dehydratase: hpcE (CA12_35680).

The pathway described above: Ascorbate and aldarate metabolism - Alienimonas californiensis
KEGG pathway acaf00053
Class: Metabolism > Carbohydrate metabolism

## Modules complete in this genome
  UDP-GlcA/GalA biosynthesis, UDP-Glc => UDP-GlcA => UDP-GalA (M00999)
